Organism: Phytophthora megakarya. Proteins placed by automatic annotation (unreviewed entries).

Sub-pathway: (S)-3-hydroxy-3-methylglutaryl-CoA from 3-isovaleryl-CoA
Step 2 of 3: methylcrotonoyl-CoA carboxylase (EC 6.4.1.4). Genes: PHMEG_0003338 (A0A225WWL8)
  3-methylbut-2-enoyl-CoA + hydrogencarbonate + ATP = 3-methyl-(2E)-glutaconyl-CoA + ADP + phosphate + H(+) [RHEA:13589]

Pathway: L-leucine degradation (amino-acid degradation) in Phytophthora megakarya.
